Organism: Rhizosphaericola mali. Proteins placed by automatic annotation (unreviewed entries).

Sub-pathway: 1-deoxy-D-xylulose 5-phosphate from D-glyceraldehyde 3-phosphate and pyruvate
Step 1 of 1: 1-deoxy-D-xylulose-5-phosphate synthase (EC 2.2.1.7). Genes: dxs (E0W69_015595, A0A5P2G8D8)
  D-glyceraldehyde 3-phosphate + pyruvate + H(+) = 1-deoxy-D-xylulose 5-phosphate + CO2 [RHEA:12605]

Pathway: 1-deoxy-D-xylulose 5-phosphate biosynthesis (metabolic intermediate biosynthesis) in Rhizosphaericola mali.
